Organism: Pengzhenrongella sicca. Proteins placed by automatic annotation (unreviewed entries).

Sub-pathway: L-seryl-tRNA(Sec) from L-serine and tRNA(Sec)
Step 1 of 1: serine--tRNA ligase (EC 6.1.1.11). Genes: serS (J4E96_00510, A0A8A4ZFA0)
  tRNA(Sec) + L-serine + ATP = L-seryl-tRNA(Sec) + AMP + diphosphate + H(+) [RHEA:42580]
  tRNA(Ser) + L-serine + ATP = L-seryl-tRNA(Ser) + AMP + diphosphate + H(+) [RHEA:12292]

Pathway: selenocysteinyl-tRNA(Sec) biosynthesis (aminoacyl-trna biosynthesis) in Pengzhenrongella sicca.
